# angiopoietin signaling pathway

Organism: Mus musculus
Source: Rat Genome Database Pathway Ontology annotations
Evidence codes: ISS sequence or structural similarity

Angiopoietin signaling pathway is involved in the regulation of angiogenic remodeling. Recent studies suggest that the pathway may also be involved in lymphangiogenesis and possibly in the development of hematopoietic system.

Genes annotated directly (2):
- Angpt1 (angiopoietin 1): ISS PMID:15714275
- Tek (TEK receptor tyrosine kinase): ISS PMID:15714275

Identifier: PW:0000489
Parent terms: is a growth factor signaling pathway
